Heme O biosynthesis in Pseudomonas fulva 12-X

Class: Porphyrin-containing compound metabolism. Proteins placed by automatic annotation (unreviewed entries).

Sub-pathway: heme O from protoheme
Step 1 of 1: heme o synthase (EC 2.5.1.141). Genes: cyoE (Psefu_1015, F6ABA5)
  heme b + (2E,6E)-farnesyl diphosphate + H2O = Fe(II)-heme o + diphosphate [RHEA:28070]
